A KEGG organism pathway
Organism: Streptomyces aureoverticillatus (Prokaryotes > Bacteria > Actinomycetota > Streptomyces)
Derived from the reference map by orthology, which does not show that the pathway is active here.

## Reaction sequence 1
Step 1: alpha-D-Glucose => alpha-D-Glucose 6-phosphate. ATP + alpha-D-Glucose <=> ADP + alpha-D-Glucose 6-phosphate (R01786, EC 2.7.1.2). Catalysed by glucokinase: G3H79_06325, G3H79_27430, G3H79_33950. Alternatively: Polyphosphate + alpha-D-Glucose <=> Polyphosphate + alpha-D-Glucose 6-phosphate (R02189, EC 2.7.1.63). Catalysed by polyphosphate glucokinase: G3H79_12500.
Step 2: alpha-D-Glucose 6-phosphate <=> D-Fructose 6-phosphate (R13199, EC 5.3.1.9). Catalysed by glucose-6-phosphate isomerase: pgi (G3H79_28635).
Step 3: D-Fructose 6-phosphate => D-Fructose 1,6-bisphosphate. ATP + D-Fructose 6-phosphate <=> ADP + D-Fructose 1,6-bisphosphate (R00756, EC 2.7.1.11). Catalysed by ATP-dependent phosphofructokinase / diphosphate-dependent phosphofructokinase: G3H79_10825, G3H79_27465, G3H79_32915.
Step 4: D-Fructose 1,6-bisphosphate <=> Glycerone phosphate + D-Glyceraldehyde 3-phosphate (R01068, EC 4.1.2.13). Catalysed by fructose-bisphosphate aldolase, class II: fbaA (G3H79_17045), G3H79_37340.
Step 5: Glycerone phosphate <=> D-Glyceraldehyde 3-phosphate. D-Glyceraldehyde 3-phosphate <=> Glycerone phosphate (R01015, EC 5.3.1.1). Catalysed by triosephosphate isomerase (TIM): G3H79_28615.
Step 6: D-Glyceraldehyde 3-phosphate <=> 3-Phospho-D-glyceroyl phosphate. D-Glyceraldehyde 3-phosphate + Orthophosphate + NAD+ <=> 3-Phospho-D-glyceroyl phosphate + NADH + H+ (R01061, EC 1.2.1.12). Catalysed by glyceraldehyde 3-phosphate dehydrogenase (phosphorylating): G3H79_02950, gap (G3H79_28605), gap (G3H79_34805).
Step 7: 3-Phospho-D-glyceroyl phosphate <=> 3-Phospho-D-glycerate. ATP + 3-Phospho-D-glycerate <=> ADP + 3-Phospho-D-glyceroyl phosphate (R01512, EC 2.7.2.3). Catalysed by phosphoglycerate kinase: G3H79_28610.
Step 8: 3-Phospho-D-glycerate <=> 2-Phospho-D-glycerate. 2-Phospho-D-glycerate <=> 3-Phospho-D-glycerate (R01518, EC 5.4.2.11). Catalysed by 2,3-bisphosphoglycerate-dependent phosphoglycerate mutase: G3H79_20050; 2,3-bisphosphoglycerate-dependent phosphoglycerate mutase: G3H79_03540.
Step 9: 2-Phospho-D-glycerate <=> Phosphoenolpyruvate. 2-Phospho-D-glycerate <=> Phosphoenolpyruvate + H2O (R00658, EC 4.2.1.11). Catalysed by enolase 1/2/3: eno (G3H79_00380), eno (G3H79_21990).
Step 10: Phosphoenolpyruvate => Pyruvate. ATP + Pyruvate <=> ADP + Phosphoenolpyruvate (R00200, EC 2.7.1.40). Catalysed by pyruvate kinase: pyk (G3H79_10840), pyk (G3H79_28150).

## Reaction sequence 2
Step 1: Oxaloacetate => Phosphoenolpyruvate. GTP + Oxaloacetate <=> GDP + Phosphoenolpyruvate + CO2 (R00431, EC 4.1.1.32). Catalysed by phosphoenolpyruvate carboxykinase (GTP): G3H79_12915. Alternatively: ITP + Oxaloacetate <=> IDP + Phosphoenolpyruvate + CO2 (R00726, EC 4.1.1.32). Catalysed by phosphoenolpyruvate carboxykinase (GTP): G3H79_12915.
Step 2: Phosphoenolpyruvate <=> 2-Phospho-D-glycerate. Reaction R00658 (eno), as in step 9 of reaction sequence 1.
Step 3: 2-Phospho-D-glycerate <=> 3-Phospho-D-glycerate. Reaction R01518 (G3H79_20050, G3H79_03540), as in step 8 of reaction sequence 1.
Step 4: 3-Phospho-D-glycerate <=> 3-Phospho-D-glyceroyl phosphate. Reaction R01512 (G3H79_28610), as in step 7 of reaction sequence 1.
Step 5: 3-Phospho-D-glyceroyl phosphate <=> D-Glyceraldehyde 3-phosphate. Reaction R01061 (G3H79_02950, gap), as in step 6 of reaction sequence 1.
Step 6: D-Glyceraldehyde 3-phosphate <=> Glycerone phosphate. Reaction R01015 (G3H79_28615), as in step 5 of reaction sequence 1.
Step 7: Glycerone phosphate + D-Glyceraldehyde 3-phosphate <=> D-Fructose 1,6-bisphosphate. Reaction R01068 (fbaA, G3H79_37340), as in step 4 of reaction sequence 1.
Step 8: D-Fructose 1,6-bisphosphate => D-Fructose 6-phosphate. D-Fructose 1,6-bisphosphate + H2O <=> D-Fructose 6-phosphate + Orthophosphate (R00762, EC 3.1.3.11). Catalysed by fructose-1,6-bisphosphatase II: glpX (G3H79_12535).

## Reaction sequence 3
Step 1: Pyruvate + Thiamin diphosphate => 2-(alpha-Hydroxyethyl)thiamine diphosphate. Pyruvate + Thiamin diphosphate <=> 2-(alpha-Hydroxyethyl)thiamine diphosphate + CO2 (R00014, EC 1.2.4.1). Catalysed by pyruvate dehydrogenase E1 component: aceE (G3H79_26045), aceE (G3H79_27140), G3H79_35560.
Step 2: 2-(alpha-Hydroxyethyl)thiamine diphosphate + Enzyme N6-(lipoyl)lysine <=> [Dihydrolipoyllysine-residue acetyltransferase] S-acetyldihydrolipoyllysine + Thiamin diphosphate (R03270, EC 1.2.4.1). Catalysed by pyruvate dehydrogenase E1 component: aceE, G3H79_35560.
Step 3: [Dihydrolipoyllysine-residue acetyltransferase] S-acetyldihydrolipoyllysine <=> Acetyl-CoA + Enzyme N6-(dihydrolipoyl)lysine. Acetyl-CoA + Enzyme N6-(dihydrolipoyl)lysine <=> CoA + [Dihydrolipoyllysine-residue acetyltransferase] S-acetyldihydrolipoyllysine (R02569, EC 2.3.1.12). Catalysed by pyruvate dehydrogenase E2 component (dihydrolipoyllysine-residue acetyltransferase): sucB (G3H79_27150), G3H79_33570.
Alternative to steps 1-3: Pyruvate => Acetyl-CoA. Pyruvate + CoA + NAD+ <=> Acetyl-CoA + CO2 + NADH + H+ (R00209, EC 1.2.1.104). Catalysed by pyruvate dehydrogenase E1 component: aceE, G3H79_35560; dihydrolipoyl dehydrogenase: lpdA (G3H79_27155), lpdA (G3H79_33075); pyruvate dehydrogenase E2 component (dihydrolipoyllysine-residue acetyltransferase): sucB, G3H79_33570. Alternatively: 2 Reduced ferredoxin + Acetyl-CoA + CO2 + 2 H+ <=> 2 Oxidized ferredoxin + Pyruvate + CoA (R01196, EC 1.2.7.11). Catalysed by 2-oxoglutarate/2-oxoacid ferredoxin oxidoreductase subunit alpha: G3H79_14815; 2-oxoglutarate/2-oxoacid ferredoxin oxidoreductase subunit beta: G3H79_14820.
Step 4: Enzyme N6-(dihydrolipoyl)lysine <=> Enzyme N6-(lipoyl)lysine. Enzyme N6-(dihydrolipoyl)lysine + NAD+ <=> Enzyme N6-(lipoyl)lysine + NADH + H+ (R07618, EC 1.8.1.4). Catalysed by dihydrolipoyl dehydrogenase: lpdA.

## Further reactions
alpha-D-Glucose <=> beta-D-Glucose (R01602, EC 5.1.3.3). Catalysed by aldose 1-epimerase: G3H79_17055.
beta-D-Glucose => beta-D-Glucose 6-phosphate. ATP + beta-D-Glucose <=> ADP + beta-D-Glucose 6-phosphate (R01600, EC 2.7.1.2). Catalysed by glucokinase: G3H79_06325, G3H79_27430, G3H79_33950.
beta-D-Glucose => beta-D-Glucose 6-phosphate. Polyphosphate + beta-D-Glucose <=> Polyphosphate + beta-D-Glucose 6-phosphate (R02187, EC 2.7.1.63). Catalysed by polyphosphate glucokinase: G3H79_12500.
alpha-D-Glucose 6-phosphate <=> beta-D-Glucose 6-phosphate (R02739, EC 5.3.1.9). Catalysed by glucose-6-phosphate isomerase: pgi.
alpha-D-Glucose 6-phosphate <=> beta-D-Fructose 6-phosphate (R02740, EC 5.3.1.9). Catalysed by glucose-6-phosphate isomerase: pgi.
D-Fructose 6-phosphate <=> D-Fructose 1,6-bisphosphate. Diphosphate + D-Fructose 6-phosphate <=> Orthophosphate + D-Fructose 1,6-bisphosphate (R00764, EC 2.7.1.90). Catalysed by ATP-dependent phosphofructokinase / diphosphate-dependent phosphofructokinase: G3H79_10825, G3H79_27465, G3H79_32915.
Pyruvate <=> Phosphoenolpyruvate. ATP + Pyruvate + Orthophosphate <=> AMP + Phosphoenolpyruvate + Diphosphate (R00206, EC 2.7.9.1). Catalysed by pyruvate, orthophosphate dikinase: G3H79_25550, G3H79_34900.
Acetyl-CoA => Acetate. ATP + Acetate + CoA <=> ADP + Acetyl-CoA + Orthophosphate (R00229, EC 6.2.1.13). Catalysed by acetate---CoA ligase (ADP-forming): G3H79_20940.
Acetate => Acetyl-CoA. ATP + Acetate + CoA <=> AMP + Diphosphate + Acetyl-CoA (R00235, EC 6.2.1.1). Catalysed by acetyl-CoA synthetase: G3H79_06665, acs (G3H79_16575).
Acetaldehyde <=> Acetate. Acetaldehyde + NAD+ + H2O <=> Acetate + NADH + H+ (R00710, EC 1.2.1.3). Catalysed by aldehyde dehydrogenase (NAD+): G3H79_13285, G3H79_16200, G3H79_26315, G3H79_30090, G3H79_34305.
Acetaldehyde <=> Acetate. Acetaldehyde + NADP+ + H2O <=> Acetate + NADPH + H+ (R00711, EC 1.2.1.-). Catalysed by aldehyde dehydrogenase: G3H79_02320.
(S)-Lactate <=> Pyruvate. (S)-Lactate + NAD+ <=> Pyruvate + NADH + H+ (R00703, EC 1.1.1.27). Catalysed by L-lactate dehydrogenase: G3H79_35470.
Ethanol <=> Acetaldehyde. Ethanol + NADP+ <=> Acetaldehyde + NADPH + H+ (R00746, EC 1.1.1.2). Catalysed by alcohol dehydrogenase (NADP+): G3H79_13055.
Ethanol <=> Acetaldehyde. Ethanol + NAD+ <=> Acetaldehyde + NADH + H+ (R00754, EC 1.1.1.1). Catalysed by S-(hydroxymethyl)glutathione dehydrogenase / alcohol dehydrogenase: G3H79_26440, G3H79_30095; acetaldehyde dehydrogenase / alcohol dehydrogenase: adhE (G3H79_29870), adhE (G3H79_34895).
D-Glucose => alpha-D-Glucose 6-phosphate. Protein N(pi)-phospho-L-histidine + D-Glucose <=> Protein histidine + alpha-D-Glucose 6-phosphate (R02738, EC 2.7.1.199). Catalysed by sugar PTS system EIIA component: G3H79_31895.
Salicin => Salicin 6-phosphate. Protein N(pi)-phospho-L-histidine + Salicin <=> Protein histidine + Salicin 6-phosphate (R04394, EC 2.7.1.-). Catalysed by sugar PTS system EIIA component: G3H79_31895.
Salicin 6-phosphate => beta-D-Glucose 6-phosphate. Salicin 6-phosphate + H2O <=> Salicyl alcohol + beta-D-Glucose 6-phosphate (R05134, EC 3.2.1.86). Catalysed by 6-phospho-beta-glucosidase: G3H79_05095, G3H79_24585.
Arbutin => Arbutin 6-phosphate. Protein N(pi)-phospho-L-histidine + Arbutin <=> Protein histidine + Arbutin 6-phosphate (R05132, EC 2.7.1.-). Catalysed by sugar PTS system EIIA component: G3H79_31895.
Arbutin 6-phosphate => beta-D-Glucose 6-phosphate. Arbutin 6-phosphate + H2O <=> Hydroquinone + beta-D-Glucose 6-phosphate (R05133, EC 3.2.1.86). Catalysed by 6-phospho-beta-glucosidase: G3H79_05095, G3H79_24585.

The pathway described above: Glycolysis / Gluconeogenesis - Streptomyces aureoverticillatus
KEGG pathway saov00010
Class: Metabolism > Carbohydrate metabolism

## Modules complete in this genome
Glycolysis, core module involving three-carbon compounds (M00002)
Gluconeogenesis, oxaloacetate => fructose-6P (M00003)
Glycolysis (Embden-Meyerhof pathway), glucose => pyruvate (M00001)
Pyruvate oxidation, pyruvate => acetyl-CoA (M00307)
